Transport, plasma membrane in Penicillium griseofulvum
Subsystem of Pgriseofulvum (Penicillium-GEMs), a genome-scale metabolic model of Penicillium griseofulvum. It holds 22 reactions.
The model file names no subsystems; reactions are grouped by the subsystem or pathway that their identifiers have in BiGG, VMH, KEGG or MetaCyc, so a group may be only a fragment of its pathway.

reaction | equation | compartment | EC | gene rule | PMID
water diffusion mitochondrion | Water mitochondrion [CCO-MIT-LUM] ⇌ H2O [CCO-CYTOSOL] | several | - | - | -
fumarate mitochondrial permease | fumarate [CCO-MIT-LUM] ⇌ fumarate [CCO-CYTOSOL] | several | - | - | -
dihydrofolate mitochondrial permease | dihydrofolate mitochondrion [CCO-MIT-LUM] ⇌ 7,8-dihydrofolate monoglutamate [CCO-CYTOSOL] | several | - | - | -
boundary export CO2 | CO2 [CCO-CYTOSOL] ⇌ CARBON-DIOXIDE_CCO-EXTRACELLULAR no name [CCO-EXTRACELLULAR] | several | - | - | -
boundary export 2oxybutenoate | 2-OXOBUT-3-ENANOATE_CCO-EXTRACELLULAR no name [CCO-EXTRACELLULAR] → 2-OXOBUT-3-ENANOATE_CCO-BOUNDARY no name [CCO-BOUNDARY] | several | - | - | -
boundary export water | H2O [CCO-EXTRACELLULAR] → water boundary [CCO-BOUNDARY] | several | - | - | -
boundary sulfur | sulfur boundary [CCO-BOUNDARY] ⇌ sulfur extracellular [CCO-EXTRACELLULAR] | several | - | - | -
import of sulfur | sulfur extracellular [CCO-EXTRACELLULAR] ⇌ S0 [CCO-CYTOSOL] | several | - | - | -
import Pimelate | pimelate boundary [CCO-CYTOSOL] ⇌ pimelate boundary [CCO-EXTRACELLULAR] | several | - | - | -
boundary Pi | phosphate boundary [CCO-BOUNDARY] ⇌ Pi_CCO-EXTRACELLULAR no name [CCO-EXTRACELLULAR] | several | - | - | -
boundary Fe2+ | Iron 2 boundary [CCO-BOUNDARY] ⇌ Iron 2 extracellular [CCO-EXTRACELLULAR] | several | - | - | -
import of Fe2+ | Iron 2 extracellular [CCO-EXTRACELLULAR] ⇌ Fe2+ [CCO-CYTOSOL] | several | - | - | -
boundary glucose | glucose boundary [CCO-BOUNDARY] → alpha-D-glucopyranose [CCO-EXTRACELLULAR] | several | - | - | -
import of oxygen | oxygen [CCO-EXTRACELLULAR] ⇌ oxygen [CCO-CYTOSOL] | several | - | - | -
boundary oxygen | oxygen boundary [CCO-BOUNDARY] → oxygen [CCO-EXTRACELLULAR] | several | - | - | -
boundary phosphate | phosphate boundary [CCO-BOUNDARY] ⇌ phosphate extracellular [CCO-EXTRACELLULAR] | several | - | - | -
import of phosphate | phosphate extracellular [CCO-EXTRACELLULAR] ⇌ diphosphate [CCO-CYTOSOL] | several | - | - | -
creation of sulfate | sulfate boundary [CCO-BOUNDARY] ⇌ sulfate [CCO-EXTRACELLULAR] | several | - | - | - Closed in the default model.
creation of NH3 | NH3 boundary [CCO-BOUNDARY] ⇌ ammonia [CCO-EXTRACELLULAR] | several | - | - | -
creation of thiamine | thiamine boundary [CCO-BOUNDARY] ⇌ thiamine [CCO-EXTRACELLULAR] | several | - | - | -
growth | biomass [CCO-CYTOSOL] → biomass extracellular [CCO-EXTRACELLULAR] | several | - | - | -
Boundary reactions, CCO-BOUNDARY, both ways: pimelate boundary.